Organism: Gordonia spumicola. Proteins placed by automatic annotation (unreviewed entries).

Member: molybdopterin molybdotransferase (EC 2.10.1.1). Genes: nbrc107696_03810 (A0A7I9V3E3), nbrc107696_14270 (A0A7I9V7D1)
  adenylyl-molybdopterin + molybdate = Mo-molybdopterin + AMP + H(+) [RHEA:35047]
Member: GTP 3',8-cyclase (EC 4.1.99.22). Genes: moaA (nbrc107696_03760, A0A7I9V4I1)
  GTP + AH2 + S-adenosyl-L-methionine = (8S)-3',8-cyclo-7,8-dihydroguanosine 5'-triphosphate + 5'-deoxyadenosine + L-methionine + A + H(+) [RHEA:49576]
Other members. Genes: nbrc107696_03740 (A0A7I9V3D2), moaC_1 (nbrc107696_03800, A0A7I9V439)

Pathway: molybdopterin biosynthesis (cofactor biosynthesis) in Gordonia spumicola.
